Bile acid biosynthesis in Rynchops niger

Class: Lipid metabolism. Proteins placed by automatic annotation (unreviewed entries).

Other members. Genes: Cyp7a1 (RYNNIG_R04017, A0A7L1JNZ7)
